Carbohydrate metabolism > starch metabolism > degradation > phosphorylation > dikinase regulator (ESV1)
Setaria viridis, MapMan bin assignment (PLAZA 5.0)

Identifier: 3.2.3.1.3
Parent bin: Carbohydrate metabolism > starch metabolism > degradation > phosphorylation

Genes assigned to this bin (1):
- Sevir.9G555400
